AMP biosynthesis via de novo pathway in Neisseria arctica

Class: Purine metabolism. Proteins placed by automatic annotation (unreviewed entries).

Sub-pathway: AMP from IMP
Step 1 of 2: adenylosuccinate synthase (EC 6.3.4.4). Genes: purA (PL75_07410, A0A0J0YQW6)
  IMP + L-aspartate + GTP = N(6)-(1,2-dicarboxyethyl)-AMP + GDP + phosphate + 2 H(+) [RHEA:15753]
Step 2 of 2: adenylosuccinate lyase (EC 4.3.2.2). Genes: PL75_04905 (A0A0J0YSE0)
  N(6)-(1,2-dicarboxyethyl)-AMP = fumarate + AMP [RHEA:16853]
  (2S)-2-[5-amino-1-(5-phospho-beta-D-ribosyl)imidazole-4-carboxamido]succinate = 5-amino-1-(5-phospho-beta-D-ribosyl)imidazole-4-carboxamide + fumarate [RHEA:23920]
